# Clade-specific metabolism > Brassicaceae > glucosinolate biosynthesis > benzenic and indolic core structure

Organism: Lotus japonicus
Source: MapMan bin assignment (MapMan store resource 543)

Clade-specific metabolism > Brassicaceae > glucosinolate biosynthesis > benzenic and indolic core structure > glutathione S-transferase (4):
- lotjagi1g1v0045500
- lotjagi6g1v0176100
- lotjagi6g1v0176600
- lotjagi6g1v0176700

Identifier: 30.1.1.6
Parent bin: Clade-specific metabolism > Brassicaceae > glucosinolate biosynthesis
Child terms with annotated genes: Clade-specific metabolism > Brassicaceae > glucosinolate biosynthesis > benzenic and indolic core structure > glutathione S-transferase (4)
